Biotin metabolism - Flavobacterium adiutor
KEGG pathway fadi00780
Organism: Flavobacterium adiutor (Prokaryotes > Bacteria > Bacteroidota > Flavobacterium)
Projected from a reference pathway through KEGG orthologs, so not all of it need apply to this organism.
Only part of this genome's gene assignments is listed here.
Class: Metabolism > Metabolism of cofactors and vitamins

Biotin (vitamin H or vitamin B7) is the essential cofactor of biotin-dependent carboxylases, such as pyruvate carboxylase and acetyl-CoA carboxylase. Mammals cannot synthesize biotin, while in bacteria, fungi, and plants it is synthesized from pimelate thioester through different pathways. In E. coli and many organisms, pimelate thioester is derived from malonyl-ACP. The pathway starts with the methylation to malonyl-ACP methyl ester, followed by the fatty acid chain elongation cycle to form pimeloyl-ACP methyl ester, which is then demethylated to form pimeloyl-ACP. Pimeloyl-ACP is converted to biotin through the final four steps in the biotin bicyclic ring assembly, which are conserved among biotin-producing organisms. In B. subtilis, biotin is derived from pimeloyl-ACP formed by oxidative cleavage of long-chain acyl-ACPs. Some bacteria synthesize biotin from pimeloyl-CoA derived from pimelate. Biotin is covalently attached to biotin-dependent carboxylase by biotin protein ligase, also known as holocarboxylase synthase in mammals, to form an active holocarboxylase. After degradation of the biotinylated carboxylase into biocytin, it is further degraded by biotinidase to release free biotin, which is recycled in holocarboxylase synthesis. Biotin is catabolized by beta-oxidation of the valeric acid side chain or oxidation of sulfur in the heterocyclic ring.

## Reactions
- Malonyl-[acp] methyl ester => 3-Ketoglutaryl-[acp] methyl ester. Malonyl-[acp] methyl ester + Malonyl-[acyl-carrier protein] <=> 3-Ketoglutaryl-[acp] methyl ester + CO2 + Acyl-carrier protein (R10115, EC 2.3.1.179). Catalysed by 3-oxoacyl-[acyl-carrier-protein] synthase II: fabF (ACNC7R_20945).
- Glutaryl-[acp] methyl ester => 3-Ketopimeloyl-[acp] methyl ester. Glutaryl-[acp] methyl ester + Malonyl-[acyl-carrier protein] <=> 3-Ketopimeloyl-[acp] methyl ester + CO2 + Acyl-carrier protein (R10119, EC 2.3.1.179). Catalysed by 3-oxoacyl-[acyl-carrier-protein] synthase II: fabF.
- Dethiobiotin => Biotin. Dethiobiotin + Sulfur donor + 2 S-Adenosyl-L-methionine + 2 e- + 2 H+ <=> Biotin + 2 L-Methionine + 2 5'-Deoxyadenosine (R01078, EC 2.8.1.6). Catalysed by biotin synthase: bioB (ACNC7R_00960).
